L-proline degradation into L-glutamate in Algimonas arctica

Class: Amino-acid degradation. Proteins placed by automatic annotation (unreviewed entries).

Sub-pathway: L-glutamate from L-proline
Step 2 of 2: L-glutamate gamma-semialdehyde dehydrogenase (EC 1.2.1.88); proline dehydrogenase (EC 1.5.5.2). Genes: putA (GCM10009069_24390, A0A8J3CU81)
  L-glutamate 5-semialdehyde + NAD(+) + H2O = L-glutamate + NADH + 2 H(+) [RHEA:30235]
  L-proline + a quinone = (S)-1-pyrroline-5-carboxylate + a quinol + H(+) [RHEA:23784]
